Organism: Spirodela polyrhiza
Source: MapMan bin assignment (PLAZA 5.0)

Genes assigned to this bin (2):
- Spipo5G0003200
- Spipo5G0021500

MapMan bin: Protein biosynthesis > ribosome biogenesis > large ribosomal subunit (LSU) > LSU proteome > component RPL7
Identifier: 17.1.2.1.5
Parent bin: Protein biosynthesis > ribosome biogenesis > large ribosomal subunit (LSU) > LSU proteome
